A KEGG organism pathway
Organism: Microbacterium neungamense (Prokaryotes > Bacteria > Actinomycetota > Microbacterium)
The steps and any description are KEGG's general ones. This genome's genes are matched to them by orthology.

## Reaction sequence 1
1. 3-Phospho-D-glycerate <=> 3-Phosphonooxypyruvate. 3-Phospho-D-glycerate + NAD+ <=> 3-Phosphonooxypyruvate + NADH + H+ (R01513, EC 1.1.1.95). Catalysed by D-3-phosphoglycerate dehydrogenase / 2-oxoglutarate reductase: JSY13_05230, JSY13_11275.
2. 3-Phosphonooxypyruvate <=> O-Phospho-L-serine. O-Phospho-L-serine + 2-Oxoglutarate <=> 3-Phosphonooxypyruvate + L-Glutamate (R04173, EC 2.6.1.52). Catalysed by phosphoserine aminotransferase: JSY13_09505.
3. O-Phospho-L-serine => L-Serine. O-Phospho-L-serine + H2O <=> L-Serine + Orthophosphate (R00582, EC 3.1.3.3). Catalysed by phosphoserine phosphatase: serB (JSY13_06975).

## Reaction sequence 2
1. Glycine + Lipoylprotein <=> [Protein]-S8-aminomethyldihydrolipoyllysine + CO2 (R03425, EC 1.4.4.2). Catalysed by glycine cleavage system P protein (glycine dehydrogenase): gcvP (JSY13_03460).
2. [Protein]-S8-aminomethyldihydrolipoyllysine + Tetrahydrofolate <=> Dihydrolipoylprotein + 5,10-Methylenetetrahydrofolate + Ammonia (R04125, EC 2.1.2.10). Catalysed by glycine cleavage system T protein (aminomethyltransferase): gcvT (JSY13_03450).
3. Dihydrolipoylprotein => Lipoylprotein. Dihydrolipoylprotein + NAD+ <=> Lipoylprotein + NADH + H+ (R03815, EC 1.8.1.4). Catalysed by dihydrolipoyl dehydrogenase: lpdA (JSY13_06105), lpdA (JSY13_07980).
4. From the substrate of step 2: Glycine + Tetrahydrofolate => Ammonia + 5,10-Methylenetetrahydrofolate. Glycine + Tetrahydrofolate + NAD+ <=> 5,10-Methylenetetrahydrofolate + Ammonia + CO2 + NADH + H+ (R01221, EC 1.4.1.27). Catalysed by glycine cleavage system P protein (glycine dehydrogenase): gcvP; dihydrolipoyl dehydrogenase: lpdA; glycine cleavage system T protein (aminomethyltransferase): gcvT; glycine cleavage system H protein: gcvH (JSY13_03455).

## Reaction sequence 3 (genes listed for only part of it)
1. L-Aspartate => 4-Phospho-L-aspartate. ATP + L-Aspartate <=> ADP + 4-Phospho-L-aspartate (R00480, EC 2.7.2.4). Catalysed by aspartate kinase: JSY13_09955.
2. 4-Phospho-L-aspartate => L-Aspartate 4-semialdehyde. Reaction R02291. No gene is listed for this step.
3. L-Aspartate 4-semialdehyde <=> L-Homoserine. L-Homoserine + NAD+ <=> L-Aspartate 4-semialdehyde + NADH + H+ (R01773, EC 1.1.1.3). Catalysed by homoserine dehydrogenase: JSY13_04420. Alternatively: L-Homoserine + NADP+ <=> L-Aspartate 4-semialdehyde + NADPH + H+ (R01775, EC 1.1.1.3). Catalysed by homoserine dehydrogenase: JSY13_04420.
4. L-Homoserine => O-Phospho-L-homoserine. ATP + L-Homoserine <=> ADP + O-Phospho-L-homoserine (R01771, EC 2.7.1.39). Catalysed by homoserine kinase: JSY13_04425.
5. O-Phospho-L-homoserine => L-Threonine. O-Phospho-L-homoserine + H2O <=> L-Threonine + Orthophosphate (R01466, EC 4.2.3.1). Catalysed by threonine synthase: JSY13_01610.

## Further reactions
Glycine <=> L-Serine. 5,10-Methylenetetrahydrofolate + Glycine + H2O <=> Tetrahydrofolate + L-Serine (R00945, EC 2.1.2.1). Catalysed by glycine hydroxymethyltransferase: JSY13_02640.
L-Serine => Pyruvate. L-Serine <=> Pyruvate + Ammonia (R00220, EC 4.3.1.17, 4.3.1.19). Catalysed by L-serine dehydratase: JSY13_01535; threonine dehydratase: JSY13_03205.
L-Serine + L-Homocysteine => L-Cystathionine. L-Serine + L-Homocysteine <=> L-Cystathionine + H2O (R01290, EC 4.2.1.22). Catalysed by cystathionine beta-synthase: JSY13_10050.
L-Threonine <=> Glycine. L-Threonine <=> Glycine + Acetaldehyde (R00751, EC 4.1.2.48). Catalysed by threonine aldolase: JSY13_10630.
Glycine <=> L-Allothreonine. L-Allothreonine <=> Glycine + Acetaldehyde (R06171, EC 4.1.2.48). Catalysed by threonine aldolase: JSY13_10630.
L-Threonine => 2-Oxobutanoate. L-Threonine <=> 2-Oxobutanoate + Ammonia (R00996, EC 4.3.1.19). Catalysed by threonine dehydratase: JSY13_03205.
L-Serine => L-Cysteine. L-Serine + Hydrogen sulfide <=> L-Cysteine + H2O (R00891, EC 4.2.1.22). Catalysed by cystathionine beta-synthase: JSY13_10050.
L-Serine => L-Tryptophan. L-Serine + Indoleglycerol phosphate <=> L-Tryptophan + D-Glyceraldehyde 3-phosphate + H2O (R02722, EC 4.2.1.20). Catalysed by tryptophan synthase alpha chain: JSY13_06575; tryptophan synthase beta chain: trpB (JSY13_06570).
2-Phospho-D-glycerate <=> 3-Phospho-D-glycerate (R01518, EC 5.4.2.11). Catalysed by 2,3-bisphosphoglycerate-dependent phosphoglycerate mutase: JSY13_09685.

This pathway is Glycine, serine and threonine metabolism - Microbacterium neungamense.
KEGG pathway mnf00260
Class: Metabolism > Amino acid metabolism

Serine is derived from 3-phospho-D-glycerate, an intermediate of glycolysis, and glycine is derived from serine. Threonine is an essential amino acid, which animals cannot synthesize. In bacteria and plants, threonine is derived from aspartate.

## Modules complete in this genome
Serine biosynthesis, glycerate-3P => serine (M00020)
Glycine cleavage system (M00621)
